Xylella fastidiosa subsp. fastidiosa XYL2093/18

Carbohydrate-active enzymes of this genome, by CAZy family (locus or protein name [GenBank protein]).
Taxonomy ID: 644356
Lineage: cellular organisms; Bacteria; Pseudomonadati; Pseudomonadota; Gammaproteobacteria; Lysobacterales; Lysobacteraceae; Xylella; Xylella fastidiosa
Glycoside Hydrolases (GH) in 28 proteins; GlycosylTransferases (GT) in 28 proteins; Carbohydrate Esterases (CE) in 2 proteins; Carbohydrate-Binding Modules (CBM) in 5 proteins

GH2
  ACMFEJ_09870 [YDJ04851.1]
GH3
  ACMFEJ_09875 [YDJ03464.1]
  ACMFEJ_07475 (NagZ) [YDJ03032.1]
  ACMFEJ_08835 (BglX) [YDJ03281.1]
GH5
  ACMFEJ_11065 [YDJ03669.1]
GH5+CBM2
  ACMFEJ_09995 [YDJ03486.1]
GH5+CBM63
  ACMFEJ_10025 [YDJ03491.1]
GH6+CBM2
  ACMFEJ_02855 [YDJ04755.1]
GH18
  ACMFEJ_09860 [YDJ04850.1]
GH20
  ACMFEJ_09865 [YDJ03463.1]
GH23
  ACMFEJ_03255 [YDJ04762.1]
  ACMFEJ_09605 [YDJ03417.1]
GH24
  ACMFEJ_05985 [YDJ02768.1]
  ACMFEJ_07165 [YDJ04818.1]
  ACMFEJ_05335 [YDJ04652.1]
GH25
  ACMFEJ_07600 (fragment) [YDJ04824.1]
GH28
  ACMFEJ_08005 [YDJ03130.1]
GH29
  ACMFEJ_00395 [YDJ03795.1]
  ACMFEJ_11090 [YDJ04869.1]
GH35
  ACMFEJ_09895 [YDJ03467.1]
GH92
  ACMFEJ_09890 [YDJ03466.1]
GH103
  ACMFEJ_06680 (MltB) [YDJ02893.1]
GH144
  ACMFEJ_07905 [YDJ03111.1]
GH186
  ACMFEJ_10960 [YDJ03649.1]
GHnc
  ACMFEJ_07305 [YDJ03000.1]
  ACMFEJ_08075 (MltG) [YDJ04829.1]
  ACMFEJ_11475 [YDJ04913.1]
  ACMFEJ_06685 [YDJ02894.1]
GT2
  ACMFEJ_06195 [YDJ04803.1]
  ACMFEJ_07100 [YDJ02967.1]
  ACMFEJ_06245 (MdoH) [YDJ02814.1]
  ACMFEJ_06190 [YDJ02805.1]
  ACMFEJ_00725 [YDJ03851.1]
  ACMFEJ_04390 [YDJ04481.1]
  ACMFEJ_08305 [YDJ03185.1]
GT4
  ACMFEJ_03705 [YDJ04361.1]
  ACMFEJ_09730 [YDJ03440.1]
  ACMFEJ_00375 [YDJ03791.1]
  ACMFEJ_07510 [YDJ03038.1]
  ACMFEJ_09695 [YDJ03433.1]
GT4+GT4
  ACMFEJ_08325 [YDJ03189.1]
  ACMFEJ_09685 [YDJ03431.1]
GT9
  ACMFEJ_06565 [YDJ02875.1]
GT19
  ACMFEJ_01675 (LpxB) [YDJ04007.1]
GT26
  ACMFEJ_07495 [YDJ03036.1]
GT28
  ACMFEJ_10075 (MurG) [YDJ03500.1]
GT30
  ACMFEJ_00390 (WaaA) [YDJ03794.1]
GT51
  ACMFEJ_09130 [YDJ03330.1]
  ACMFEJ_06940 (PbpC) [YDJ02937.1]
  ACMFEJ_09700 (MrcB) [YDJ03434.1]
  ACMFEJ_05825 (MtgA) [YDJ04797.1]
GT70
  ACMFEJ_07500 [YDJ04822.1]
GT119
  ACMFEJ_10080 (FtsW) [YDJ03501.1]
  ACMFEJ_03040 (RodA) [YDJ04241.1]
GT121
  ACMFEJ_00380 [YDJ03792.1]
  ACMFEJ_04385 [YDJ04480.1]
CE9
  ACMFEJ_03685 (NagA) [YDJ04357.1]
CE11
  ACMFEJ_10045 (LpxC) [YDJ03495.1]
CBM50
  ACMFEJ_09825 [YDJ03458.1]
  ACMFEJ_09525 [YDJ03402.1]